Carbohydrate-active enzymes of one genome, by CAZy family (locus or protein name [GenBank protein]).
Glycoside Hydrolases (GH) in 12 proteins; GlycosylTransferases (GT) in 25 proteins; Carbohydrate Esterases (CE) in 1 proteins; Carbohydrate-Binding Modules (CBM) in 1 proteins

GH1
  A3L09_02495 [ASJ02214.1]
  A3L09_09005 [ASJ03387.1]
GH13
  A3L09_02000 [ASJ02127.1]
  A3L09_01615 [ASJ02053.1]
GH35
  A3L09_08970 [ASJ03380.1]
GH57
  A3L09_01880 [ASJ02103.1]
  A3L09_09095 [ASJ03781.1]
  A3L09_03840 [ASJ02445.1]
  A3L09_10245 [ASJ03611.1]
GH122
  A3L09_03605 [ASJ02400.1]
GH191
  A3L09_09515 [ASJ03481.1]
GT1
  A3L09_10150 (fragment) [ASJ03592.1]
  A3L09_10145 (fragment) [ASJ03591.1]
GT2
  A3L09_01795 [ASJ02086.1]
  A3L09_01815 [ASJ02090.1]
  A3L09_05450 [ASJ03735.1]
  A3L09_01810 [ASJ02089.1]
  A3L09_10290 [ASJ03619.1]
  A3L09_04830 [ASJ02631.1]
  A3L09_10160 [ASJ03594.1]
  A3L09_10155 [ASJ03593.1]
  A3L09_08145 [ASJ03225.1]
GT4
  A3L09_09995 [ASJ03562.1]
  A3L09_10140 [ASJ03590.1]
  A3L09_10110 [ASJ03584.1]
  A3L09_10120 [ASJ03586.1]
  A3L09_10135 [ASJ03589.1]
  A3L09_01790 [ASJ02085.1]
  A3L09_09045 [ASJ03780.1]
  A3L09_08235 [ASJ03243.1]
GT5
  A3L09_09035 [ASJ03393.1]
GT35
  A3L09_03075 [ASJ02309.1]
GT66
  A3L09_06860 [ASJ02997.1]
  A3L09_10205 [ASJ03603.1]
  A3L09_10300 [ASJ03621.1]
GTnc
  A3L09_08060 [ASJ03210.1]
CE14
  A3L09_09020 [ASJ03390.1]
CBM48+GH13
  A3L09_07315 [ASJ03075.1]

Name of this entry: Thermococcus profundus DT 5432.